UDP-alpha-D-xylose biosynthesis in Alectura lathami

Class: Nucleotide-sugar biosynthesis. Proteins placed by automatic annotation (unreviewed entries).

Sub-pathway: UDP-alpha-D-xylose from UDP-alpha-D-glucuronate
Step 1 of 1: UDP-glucuronate decarboxylase (EC 4.1.1.35). Genes: Uxs1 (ALELAT_R05689, A0A7L0W379)
  UDP-alpha-D-glucuronate + H(+) = UDP-alpha-D-xylose + CO2 [RHEA:23916]
